CTP biosynthesis via de novo pathway in Rugosimonospora africana

Class: Pyrimidine metabolism. Proteins placed by automatic annotation (unreviewed entries).

Sub-pathway: UDP from UMP (UMPK route)
Step 1 of 1: UMP kinase (EC 2.7.4.22). Genes: pyrH (Raf01_18070, A0A8J3QM92)
  UMP + ATP = UDP + ADP [RHEA:24400]

Sub-pathway: CTP from UDP
Step 2 of 2: CTP synthase (glutamine hydrolyzing) (EC 6.3.4.2). Genes: pyrG (Raf01_74080, A0A8J3R303)
  UTP + L-glutamine + ATP + H2O = CTP + L-glutamate + ADP + phosphate + 2 H(+) [RHEA:26426]
  UTP + NH4(+) + ATP = CTP + ADP + phosphate + 2 H(+) [RHEA:16597]
  L-glutamine + H2O = L-glutamate + NH4(+) [RHEA:15889]
